Peptidyl-diphthamide biosynthesis in Cinclus mexicanus

Class: Protein modification. Proteins placed by automatic annotation (unreviewed entries).

Member: 2-(3-amino-3-carboxypropyl)histidine synthase (EC 2.5.1.108). Genes: Dph1 (CINMEX_R11367, A0A7L2J107)
  L-histidyl-[translation elongation factor 2] + S-adenosyl-L-methionine = 2-[(3S)-amino-3-carboxypropyl]-L-histidyl-[translation elongation factor 2] + S-methyl-5'-thioadenosine + H(+) [RHEA:36783]
Member: diphthine methyl ester synthase (EC 2.1.1.314). Genes: Dph5 (CINMEX_R13946, A0A7L2J678)
  2-[(3S)-amino-3-carboxypropyl]-L-histidyl-[translation elongation factor 2] + 4 S-adenosyl-L-methionine = diphthine methyl ester-[translation elongation factor 2] + 4 S-adenosyl-L-homocysteine + 3 H(+) [RHEA:42652]
Other members. Genes: Dph2 (CINMEX_R11516, A0A7L2JL82)
